Purine nucleoside salvage in Methanocaldococcus fervens AG86

Class: Purine metabolism. Proteins placed by automatic annotation (unreviewed entries).

Member: S-methyl-5'-thioinosine phosphorylase (EC 2.4.2.44). Genes: Mefer_0904 (C7P840)
  S-methyl-5'-thioinosine + phosphate = 5-(methylsulfanyl)-alpha-D-ribose 1-phosphate + hypoxanthine [RHEA:30643]
